5-phospho-alpha-D-ribose 1-diphosphate biosynthesis in Sharpea porci

Class: Metabolic intermediate biosynthesis. Proteins placed by automatic annotation (unreviewed entries).

Sub-pathway: 5-phospho-alpha-D-ribose 1-diphosphate from D-ribose 5-phosphate (route I)
Step 1 of 1: ribose-phosphate diphosphokinase (EC 2.7.6.1). Genes: prs (FYJ79_08260, A0A844FW50)
  D-ribose 5-phosphate + ATP = 5-phospho-alpha-D-ribose 1-diphosphate + AMP + H(+) [RHEA:15609]

Not placed at a step:
Member: phosphopentomutase (EC 5.4.2.7). Genes: deoB (FYJ79_02415, A0A844FS27)
  alpha-D-ribose 1-phosphate = D-ribose 5-phosphate [RHEA:18793]
  2-deoxy-alpha-D-ribose 1-phosphate = 2-deoxy-D-ribose 5-phosphate [RHEA:27658]
